Phytohormone action > auxin > perception and signal transduction > transcriptional co-repressor (TPL/TPR)
Digitaria exilis, MapMan bin assignment (PLAZA 5.0)

Identifier: 11.2.2.3
Parent bin: Phytohormone action > auxin > perception and signal transduction

Genes assigned to this bin (5):
Dexi5B01G0011520, Dexi6A01G0005010, Dexi5A01G0011230, Dexi9A01G0041070, Dexi9B01G0040180
